Protein homeostasis > autophagy > phagophore expansion > ATG8-binding cargo receptor activities > cargo receptor protein (NBR1)
Quercus lobata, MapMan bin assignment (PLAZA 5.0)

Identifier: 19.3.3.1.2
Parent bin: Protein homeostasis > autophagy > phagophore expansion > ATG8-binding cargo receptor activities

Genes assigned to this bin (1):
- NBR1 (ubiquitin-associated (UBA)/TS-N domain-containing protein / octicosapeptide/Phox/Bemp1 (PB1) domain-containing protein)
